A KEGG organism pathway
Organism: Neisseria sicca (Prokaryotes > Bacteria > Betaproteobacteria > Neisseria)
Derived from the reference map by orthology, which does not show that the pathway is active here.

[Reactions]
  Phenol => 4-Hydroxybenzoate. 4-Hydroxybenzoate <=> Phenol + CO2 (R01238, EC 4.1.1.61). Catalysed by flavin prenyltransferase: J7445_07610.

The pathway described above: Aminobenzoate degradation - Neisseria sicca
KEGG pathway nsc00627
Class: Metabolism > Xenobiotics biodegradation and metabolism
